Organism: Eragrostis tef
Source: PlantRegMap
Method: promoter motif matches that lie in conserved elements or pass the FunTFBS conservation filter

Targets with a functional binding site (FunTFBS) (23):
augustus_masked-scaffold1867-abinit-gene-1.0, augustus_masked-scaffold246-abinit-gene-0.5, augustus_masked-scaffold2696-abinit-gene-0.3, augustus_masked-scaffold462-abinit-gene-1.4, augustus_masked-scaffold5369-abinit-gene-1.6, maker-scaffold1003-snap-gene-1.40, maker-scaffold10107-augustus-gene-0.24, maker-scaffold1219-augustus-gene-1.46, maker-scaffold1389-augustus-gene-0.40, maker-scaffold2497-augustus-gene-0.40, maker-scaffold3496-augustus-gene-0.35, maker-scaffold3590-augustus-gene-0.32, maker-scaffold409-snap-gene-2.58, maker-scaffold4578-snap-gene-1.11, maker-scaffold593-augustus-gene-0.14, maker-scaffold635-augustus-gene-0.36, maker-scaffold635-snap-gene-0.43, maker-scaffold8050-augustus-gene-1.11, maker-scaffold8349-augustus-gene-0.18, maker-scaffold902-augustus-gene-0.42, snap_masked-scaffold10520-abinit-gene-0.5, snap_masked-scaffold194-abinit-gene-0.25, snap_masked-scaffold345-abinit-gene-1.16

Targets with a motif in a conserved element (42):
augustus_masked-scaffold11639-abinit-gene-0.12, augustus_masked-scaffold6062-abinit-gene-0.3, maker-scaffold1001-snap-gene-0.41, maker-scaffold1135-snap-gene-0.50, maker-scaffold11585-augustus-gene-0.18, maker-scaffold11585-snap-gene-0.23, maker-scaffold13065-snap-gene-0.27, maker-scaffold1643-augustus-gene-0.24, maker-scaffold181-snap-gene-0.29, maker-scaffold19144-augustus-gene-0.6, maker-scaffold1979-snap-gene-1.28, maker-scaffold2113-snap-gene-0.35, maker-scaffold2283-snap-gene-0.38, maker-scaffold2320-snap-gene-0.55, maker-scaffold2380-snap-gene-3.27, maker-scaffold258-augustus-gene-0.42, maker-scaffold2628-snap-gene-0.45, maker-scaffold2714-snap-gene-1.37, maker-scaffold3373-augustus-gene-0.47, maker-scaffold373-augustus-gene-0.28, maker-scaffold377-augustus-gene-0.17, maker-scaffold4324-augustus-gene-0.28, maker-scaffold4452-snap-gene-0.30, maker-scaffold4573-snap-gene-0.26, maker-scaffold4691-snap-gene-0.41,
maker-scaffold5557-snap-gene-0.31, maker-scaffold561-augustus-gene-1.51, maker-scaffold572-augustus-gene-1.32, maker-scaffold5856-augustus-gene-0.47, maker-scaffold5976-augustus-gene-0.10, maker-scaffold6094-augustus-gene-0.20, maker-scaffold6229-augustus-gene-1.29, maker-scaffold651-augustus-gene-0.36, maker-scaffold8111-snap-gene-0.25, maker-scaffold8406-snap-gene-0.30, maker-scaffold917-augustus-gene-1.25, maker-scaffold9233-snap-gene-0.14, maker-scaffold955-snap-gene-0.38, maker-scaffold9837-snap-gene-0.27, snap_masked-scaffold2321-abinit-gene-0.21, snap_masked-scaffold4982-abinit-gene-0.22, snap_masked-scaffold647-abinit-gene-0.32

Regulon: maker-scaffold5761-snap-gene-1.20 targets
